Tricarboxylic acid cycle in Metabacillus litoralis

Class: Carbohydrate metabolism. Proteins placed by automatic annotation (unreviewed entries).

Sub-pathway: (S)-malate from fumarate
Step 1 of 1: fumarate hydratase (EC 4.2.1.2). Genes: fumC (A6K24_19530, A0A179T0L9), fumC (FS935_09570, A0A5C6VZX1)
  (S)-malate = fumarate + H2O [RHEA:12460]

Sub-pathway: oxaloacetate from (S)-malate (quinone route)
Step 1 of 1: malate dehydrogenase (quinone) (EC 1.1.5.4). Genes: mqo (A6K24_13970, A0A179SKC2), mqo (FS935_16910, A0A5C6VY93)
  (S)-malate + a quinone = a quinol + oxaloacetate [RHEA:46012]

Sub-pathway: isocitrate from oxaloacetate
Step 1 of 2: citrate synthase (unknown stereospecificity) (EC 2.3.3.16); citrate (Si)-synthase (EC 2.3.3.1). Genes: A6K24_15270 (A0A179T6L7), citZ (FS935_14115, A0A5C6W1K7)
  oxaloacetate + acetyl-CoA + H2O = citrate + CoA + H(+) [RHEA:16845]
Step 2 of 2: aconitate hydratase (EC 4.2.1.3). Genes: A6K24_13585 (A0A179SKC5), acnA (FS935_05175, A0A5C6W7D4)
  citrate = D-threo-isocitrate [RHEA:10336]

Sub-pathway: succinate from succinyl-CoA (ligase route)
Step 1 of 1: succinate--CoA ligase (ADP-forming) (EC 6.2.1.5); succinate--CoA ligase (GDP-forming) (EC 6.2.1.4). Genes: sucC (A6K24_09540, A0A179SPF6), sucD (A6K24_09535, A0A179SQR0), sucC (FS935_06200, A0A5C6W287), sucD (FS935_06195, A0A5C6W509)
  succinate + ATP + CoA = succinyl-CoA + ADP + phosphate [RHEA:17661]
  GTP + succinate + CoA = succinyl-CoA + GDP + phosphate [RHEA:22120]
